DNA replication in Neiella marina

Class: Genetic information processing. Proteins placed by automatic annotation (unreviewed entries).

Member: ribonucleoside-diphosphate reductase (EC 1.17.4.1). Genes: nrdA (GCM10011369_08450, A0A8J2XNJ5)
  a 2'-deoxyribonucleoside 5'-diphosphate + [thioredoxin]-disulfide + H2O = a ribonucleoside 5'-diphosphate + [thioredoxin]-dithiol [RHEA:23252]
Other members. Genes: nrdB (GCM10011369_08440, A0A8J2XN52)
